CR2: predicted functional interactions
Reactome functional interaction network. Organism: Homo sapiens.

- CR2 has a predicted functional interaction (classifier score) with FCER2 (0.91).